AABR07017768.6
Organism: Rattus norvegicus (translated from human by orthology)
Identifier: A0A8I5ZL18

Regulation collected from pathway and interaction resources:
- Foxp3 regulates transcription of AABR07017768.6 [HTRIdb; PMID 20554955]